# Multi-process regulation > circadian clock system > morning element regulation > repression factor (TZP)

Organism: Lactuca sativa
Source: MapMan bin assignment (PLAZA 5.0)

Genes assigned to this bin (2):
- Lsat_1_v5_gn_3_123200
- Lsat_1_v5_gn_5_72841

Identifier: 27.1.5.4
Parent bin: Multi-process regulation > circadian clock system > morning element regulation
